External stimuli response > pathogen > pattern-triggered immunity (PTI) network > fungal elicitor response > CERK1-LYK5 chitin receptor complex > component LYK5
Cardamine hirsuta, MapMan bin assignment (PLAZA 5.0)

Identifier: 26.9.1.2.1.1
Parent bin: External stimuli response > pathogen > pattern-triggered immunity (PTI) network > fungal elicitor response > CERK1-LYK5 chitin receptor complex

Genes assigned to this bin (1):
- CARHR075090
